One subsystem of AGORA2 Bifidobacterium dentium Bd1, a genome-scale metabolic model of Bifidobacterium dentium Bd1, version 2.01: 11 reactions and 1 gene.

1. Cobinamide adenyltransferase, EC 2.5.1.17
   ATP + Cobinamide + proton <-> Adenosyl cobinamide + triphosphate(5-)  (cytosol)
   MetaNetX MNXR81868

2. Adenosyl cobinamide kinase, EC 2.7.1.156
   Adenosyl cobinamide + ATP -> Adenosyl cobinamide phosphate + ADP + proton  (cytosol)
   Genes: BDP_RS09200
   MetaNetX MNXR81559

3. Adenosyl cobinamide phosphate guanyltransferase, EC 2.7.1.156
   Adenosyl cobinamide phosphate + GTP + proton -> Adenosine-GDP-cobinamide + Diphosphate  (cytosol)
   MetaNetX MNXR356

4. Adenosylcobalamin 5-phosphate synthase, EC 3.1.3.73
   Adenosine-GDP-cobinamide + N1-(alpha-D-ribosyl)-5,6-dimethylbenzimidazole -> Adenosylcobalamin + GMP + proton  (cytosol)
   MetaNetX MNXR81563

5. Adenosyl cobinamide kinase (GTP), EC 2.7.1.156
   Adenosyl cobinamide + GTP -> Adenosyl cobinamide phosphate + GDP + proton  (cytosol)
   Genes: BDP_RS09200
   MetaNetX MNXR85460

6. Oxygen Independent coproporphyrinogen-III oxidase, EC 1.3.99.22
   2 S-Adenosyl-L-methionine + Coproporphyrinogen III -> 2 Carbon dioxide + 2 5-Deoxyadenosine + 2 L-methionine + Protoporphyrinogen IX  (cytosol)
   MetaNetX MNXR1273

7. protoporphyrinogen oxidase (anaerobic), EC 1.3.3.4
   3 Fumarate + Protoporphyrinogen IX -> Protoporphyrin + 3 Succinate  (cytosol)
   MetaNetX MNXR69778

8. alpha-ribazole 5-phosphate phosphatase, EC 3.1.3.-
   N1-(5-Phospho-alpha-D-ribosyl)-5,6-dimethylbenzimidazole + Water -> hydrogenphosphate + N1-(alpha-D-ribosyl)-5,6-dimethylbenzimidazole  (cytosol)
   MetaNetX MNXR4671

9. uroporphyrinogen methyltransferase, EC 2.1.1.107
   2 S-Adenosyl-L-methionine + Uroporphyrinogen III -> 2 S-Adenosyl-L-homocysteine + dihydrosirohydrochlorin + proton  (cytosol)
   MetaNetX MNXR5286

10. sirohydrochlorin dehydrogenase (NAD), EC 1.3.1.76, 2.1.1.107
   dihydrosirohydrochlorin + Nicotinamide adenine dinucleotide -> proton + Nicotinamide adenine dinucleotide - reduced + sirohydrochlorin  (cytosol)
   MetaNetX MNXR69898

11. sirohydrochlorin ferrochelatase, EC 2.1.1.107, 1.3.1.76, 4.99.1.4
   Fe2+ + sirohydrochlorin -> 3 proton + Siroheme  (cytosol)
   MetaNetX MNXR69900

Subsystem: Vitamin B12 metabolism